AGORA2 Agrobacterium tumefaciens F2: Citric acid cycle
Organism: Agrobacterium tumefaciens F2
23 reactions and 25 genes.

- Flavin adenine dinucleotide reduced + Ubiquinone-8 <=> Flavin adenine dinucleotide oxidized + Ubiquinol-8 in the cytosol. succinate dehyrdogenase (EC 1.3.99.1), encoded by (g.23531.CDS.43 and (g.23531.CDS.3097 or g.23531.CDS.158)) or g.23531.CDS.359 or g.23531.CDS.265.
- 3-Carboxy-1-hydroxypropyl-ThPP + lipoamide <=> S-Succinyldihydrolipoamide + Thiamine diphosphate in the cytosol. 3-Carboxy-1-hydroxypropyl-ThPP:lipoamide (EC 1.2.4.2), encoded by g.23531.CDS.394.
- 2-Oxoglutarate + proton + Thiamine diphosphate => 3-Carboxy-1-hydroxypropyl-ThPP + Carbon dioxide in the cytosol. 2-oxoglutarate dehydrogenase (EC 1.2.4.2), encoded by g.23531.CDS.394.
- Citrate <=> cis-Aconitate + Water in the cytosol. aconitase (half-reaction A, Citrate hydro-lyase) (EC 4.2.1.3), encoded by g.23531.CDS.3398 or (unknown gene and g.23531.CDS.389).
- cis-Aconitate + Water <=> Isocitrate in the cytosol. aconitase (half-reaction B, Isocitrate hydro-lyase) (EC 4.2.1.3), encoded by g.23531.CDS.3398 or (g.23531.CDS.389 and unknown gene).
- Isocitrate + Nicotinamide adenine dinucleotide phosphate => 2-Oxoglutarate + Carbon dioxide + Nicotinamide adenine dinucleotide phosphate - reduced in the cytosol. Isocitrate Dehydrogenase (NADP) (EC 1.1.1.42), encoded by 1050720.3.peg.1948.
- Isocitrate => glyoxylate + Succinate in the cytosol. Isocitrate lyase (EC 4.1.3.1), encoded by 1050720.3.peg.1210.
- Flavin adenine dinucleotide oxidized + Succinate => Flavin adenine dinucleotide reduced + Fumarate in the cytosol. succinate dehydrogenase, no gene assigned.
- Fumarate + Menaquinol 8 => Menaquinone 8 + Succinate in the cytosol. fumarate reductase (EC 1.3.99.1), encoded by 1050720.3.peg.3762 and 1050720.3.peg.440 and 1050720.3.peg.441 and 1050720.3.peg.442 and 1050720.3.peg.443.
- Menaquinone 8 + Succinate => Fumarate + Menaquinol 8 in the cytosol. succinate dehydrogenase (irreversible) (menaquinone8), encoded by 1050720.3.peg.3762 and 1050720.3.peg.440 and 1050720.3.peg.441 and 1050720.3.peg.442 and 1050720.3.peg.443.
- 2-Demethylmenaquinol 8 + Fumarate => 2-Demethylmenaquinone 8 + Succinate in the cytosol. fumarate reductase (EC 1.3.99.1), encoded by 1050720.3.peg.3762 and 1050720.3.peg.440 and 1050720.3.peg.441 and 1050720.3.peg.442 and 1050720.3.peg.443.
- Ubiquinone-8 + Succinate => Fumarate + Ubiquinol-8 in the cytosol. succinate dehydrogenase (irreversible) (EC 1.3.5.2), encoded by 1050720.3.peg.3762 and 1050720.3.peg.440 and 1050720.3.peg.441 and 1050720.3.peg.442 and 1050720.3.peg.443.
- Fumarate + Ubiquinol-8 => Ubiquinone-8 + Succinate in the cytosol. fumarate reductase (EC 1.3.99.1), no gene assigned.
- ATP + Coenzyme A + Succinate <=> ADP + hydrogenphosphate + Succinyl-CoA in the cytosol. succinyl-CoA synthetase (ADP-forming) (EC 6.2.1.5), encoded by 1050720.3.peg.435 or 1050720.3.peg.436.
- dihydrolipoamide + Succinyl-CoA => S-Succinyldihydrolipoamide + Coenzyme A in the cytosol. succinyl-CoA:enzyme N6-(dihydrolipoyl)lysine S-succinyltransferase, irreversible, encoded by g.23531.CDS.509.
- Fumarate + Water <=> L-malate in the cytosol. Fumarase (EC 4.2.1.2), encoded by 1050720.3.peg.2242.
- L-malate + Nicotinamide adenine dinucleotide <=> proton + Nicotinamide adenine dinucleotide - reduced + Oxaloacetate in the cytosol. Malate Dehydrogenase (EC 1.1.1.299, 1.1.1.37), encoded by 1050720.3.peg.437.
- Acetyl-CoA + Water + Oxaloacetate => Citrate + Coenzyme A + proton in the cytosol. citrate synthase (EC 2.3.3.1, 2.3.3.16, 2.3.3.3), no gene assigned.
- Citrate => Acetate + Oxaloacetate in the cytosol. Citrate Lyase (EC 4.1.3.6), encoded by g.23531.CDS.836.
- ITP(3-) + Oxaloacetate => Carbon dioxide + IDP(3-) + Phosphoenolpyruvate in the cytosol. ITP oxaloacetate carboxy lyase adding ITP phosphoenolpyruvate forming, irreversible, encoded by g.23531.CDS.1082.
- ATP + Oxaloacetate <=> ADP + Carbon dioxide + Phosphoenolpyruvate in the cytosol. phosphoenolpyruvate carboxykinase (EC 4.1.1.49), encoded by 1050720.3.peg.671.
- Citrate + Coenzyme A + proton <=> Acetyl-CoA + Water + Oxaloacetate in the cytosol. Oxaloacetate synthase, reversible (EC 2.3.3.1, 2.3.3.3, 4.1.3.7), encoded by 1050720.3.peg.2430.
- L-malate + Nicotinamide adenine dinucleotide => Carbon dioxide + Nicotinamide adenine dinucleotide - reduced + Pyruvate in the cytosol. malic enzyme (NAD) (EC 1.1.1.38), encoded by g.23531.CDS.2632.

Genes: g.23531.CDS.394, g.23531.CDS.3398, g.23531.CDS.389, g.23531.CDS.836, 1050720.3.peg.3762, 1050720.3.peg.440, 1050720.3.peg.441, 1050720.3.peg.442, 1050720.3.peg.443, 1050720.3.peg.2242, 1050720.3.peg.1948, 1050720.3.peg.1210, 1050720.3.peg.437, g.23531.CDS.2632, g.23531.CDS.1082, 1050720.3.peg.2430, 1050720.3.peg.671, g.23531.CDS.43, g.23531.CDS.3097, g.23531.CDS.158, g.23531.CDS.359, g.23531.CDS.265, 1050720.3.peg.435, 1050720.3.peg.436, g.23531.CDS.509